# Multi-process regulation > phosphatidylinositol and inositol phosphate system > biosynthesis > lyso-phosphatidylinositol acyltransferase (LPIAT)

Organism: Cucumis sativus L.
Source: MapMan bin assignment (PLAZA 5.0)

Genes assigned to this bin (1):
- CsaV3_1G038830

Identifier: 27.5.1.2
Parent bin: Multi-process regulation > phosphatidylinositol and inositol phosphate system > biosynthesis
